Organism: Chunga burmeisteri. Proteins placed by automatic annotation (unreviewed entries).

Sub-pathway: glutathione from L-cysteine and L-glutamate
Step 1 of 2: glutamate--cysteine ligase (EC 6.3.2.2). Genes: Gclc (CHUBUR_R01165, A0A7K5GP90)
  L-cysteine + L-glutamate + ATP = gamma-L-glutamyl-L-cysteine + ADP + phosphate + H(+) [RHEA:13285]
Step 2 of 2: glutathione synthase (EC 6.3.2.3). Genes: Gss (CHUBUR_R08699, A0A7K5GRX4)
  gamma-L-glutamyl-L-cysteine + glycine + ATP = glutathione + ADP + phosphate + H(+) [RHEA:13557]
  gamma-L-glutamyl-(2S)-2-aminobutanoate + glycine + ATP = ophthalmate + ADP + phosphate + H(+) [RHEA:72075]

Not placed at a step:
Other members. Genes: Gclm (CHUBUR_R00067, A0A7K5G1L4)

Pathway: glutathione biosynthesis (sulfur metabolism) in Chunga burmeisteri.
